Arginine and proline metabolism in Nitratireductor soli ZZ 1
Subsystem of EMBL GEMs Nitratireductor soli ZZ 1, a genome-scale metabolic model of Nitratireductor soli ZZ 1. It holds 38 reactions and 44 genes.
The model file names no subsystems; reactions are grouped by the subsystem or pathway that their identifiers have in BiGG, VMH, KEGG or MetaCyc, so a group may be only a fragment of its pathway.

reaction | equation | compartment | EC | gene rule | PMID
ACODA: Acetylornithine deacetylase | N2-Acetyl-L-ornithine + H2O -> Acetate + Ornithine | cytosol | 3.5.1.16 | WP_048647973.1 | -
OCBT: Ornithine carbamoyltransferase | Carbamoyl phosphate + Ornithine <-> L-Citrulline + H+ + Phosphate | cytosol | 2.1.3.3 | WP_048648312.1 | -
ARGSS: Argininosuccinate synthase | L-Aspartate + ATP + L-Citrulline -> AMP + N(omega)-(L-Arginino)succinate + H+ + Diphosphate | cytosol | 6.3.4.5 | WP_048647256.1 | -
ARGSL: Argininosuccinate lyase | N(omega)-(L-Arginino)succinate <-> L-Arginine + Fumarate | cytosol | 4.3.2.1 | WP_048645213.1 or WP_048646370.1 | -
ARUH: L Arginine pyruvate transaminase | L-Arginine + Pyruvate <-> L-Alanine + 2-Oxoarginine | cytosol | 2.6.1.84 | WP_048646492.1 | -
OARGDC: Oxoarginine decarboxylase | H+ + 2-Oxoarginine -> CO2 + 4-Guanidinobutanal | cytosol | 4.1.1.75 | WP_048645924.1 | -
GDBTALDH: 4 Guanidinobutanoate | H2O + Nicotinamide adenine dinucleotide + 4-Guanidinobutanal -> 2 H+ + Nicotinamide adenine dinucleotide - reduced + 4 Guanidinobutanoate | cytosol | 1.2.1.54 | WP_048646781.1 | -
GUDBUTNAH: 4-Guanidinobutanoate amidinohydrolase | H2O + 4 Guanidinobutanoate -> 4-Aminobutanoate + Urea | cytosol | 3.5.3.7 | WP_053086092.1 | -
ABTA: 4-aminobutyrate transaminase | 4-Aminobutanoate + 2-Oxoglutarate -> L-Glutamate + Succinic semialdehyde | cytosol | 2.6.1.19 | WP_048647021.1 or WP_048648313.1 or WP_048649502.1 or WP_053086169.1 | -
ACGS: N-acetylglutamate synthase | Acetyl-CoA + L-Glutamate -> N-Acetyl-L-glutamate + Coenzyme A + H+ | cytosol | 2.3.1.1 | WP_048645216.1 | -
ACGK: Acetylglutamate kinase | N-Acetyl-L-glutamate + ATP -> N-Acetyl-L-glutamyl 5-phosphate + ADP | cytosol | 2.7.2.8 | WP_048648698.1 | -
AGPR: N-acetyl-g-glutamyl-phosphate reductase | N-Acetyl-L-glutamate 5-semialdehyde + Nicotinamide adenine dinucleotide phosphate + Phosphate <-> N-Acetyl-L-glutamyl 5-phosphate + H+ + Nicotinamide adenine dinucleotide phosphate - reduced | cytosol | 1.2.1.38 | WP_048647788.1 | -
ACOTA: Acetylornithine transaminase | N2-Acetyl-L-ornithine + 2-Oxoglutarate <-> N-Acetyl-L-glutamate 5-semialdehyde + L-Glutamate | cytosol | 2.6.1.11 | WP_048648313.1 | -
NACODA: N-acetylornithine deacetylase | N-Acetyl-L-glutamate 5-semialdehyde + H2O -> Acetate + L-Glutamate 5-semialdehyde | cytosol | - | WP_048647973.1 | -
G5SADs: L-glutamate 5-semialdehyde dehydratase (spontaneous) | L-Glutamate 5-semialdehyde -> 1-Pyrroline-5-carboxylate + H+ + H2O | cytosol | - | none (spontaneous) | -
P5CD: 1-pyrroline-5-carboxylate dehydrogenase | 1-Pyrroline-5-carboxylate + 2 H2O + Nicotinamide adenine dinucleotide -> L-Glutamate + H+ + Nicotinamide adenine dinucleotide - reduced | cytosol | 1.5.1.12 | WP_048647954.1 | -
GLU5K: Glutamate 5-kinase | ATP + L-Glutamate -> ADP + L-Glutamate 5-phosphate | cytosol | 2.7.2.11 | WP_048644842.1 | -
G5SD: Glutamate-5-semialdehyde dehydrogenase | L-Glutamate 5-phosphate + H+ + Nicotinamide adenine dinucleotide phosphate - reduced -> L-Glutamate 5-semialdehyde + Nicotinamide adenine dinucleotide phosphate + Phosphate | cytosol | 1.2.1.41 | WP_048644841.1 | -
UNK3: 2-keto-4-methylthiobutyrate transamination | L-Glutamate + 2-keto-4-methylthiobutyrate -> 2-Oxoglutarate + L-Methionine | cytosol | 2.6.1.5, 2.6.1.57 | WP_048645575.1 | -
ORNTA: Ornithine transaminase | 2-Oxoglutarate + Ornithine -> L-Glutamate + L-Glutamate 5-semialdehyde | cytosol | 2.6.1.13 | WP_048646503.1 or WP_048648313.1 | -
PTRCTA: Putrescine Transaminase | 2-Oxoglutarate + Putrescine -> 4-Aminobutanal + L-Glutamate | cytosol | 2.6.1.82 | WP_048646503.1 or WP_048649502.1 | -
ABUTD: Aminobutyraldehyde dehydrogenase | 4-Aminobutanal + H2O + Nicotinamide adenine dinucleotide -> 4-Aminobutanoate + 2 H+ + Nicotinamide adenine dinucleotide - reduced | cytosol | 1.2.1.3 | WP_048646910.1 or WP_048647120.1 | -
P5CR: Pyrroline-5-carboxylate reductase | 1-Pyrroline-5-carboxylate + 2 H+ + Nicotinamide adenine dinucleotide phosphate - reduced -> Nicotinamide adenine dinucleotide phosphate + L-Proline | cytosol | 1.5.1.2 | WP_048648833.1 | -
PROD2: Proline dehydrogenase | Flavin adenine dinucleotide oxidized + L-Proline -> 1-Pyrroline-5-carboxylate + Flavin adenine dinucleotide reduced + H+ | cytosol | 1.5.99.8 | WP_048647954.1 | -
SSALx: Succinate-semialdehyde dehydrogenase (NAD) | H2O + Nicotinamide adenine dinucleotide + Succinic semialdehyde -> 2 H+ + Nicotinamide adenine dinucleotide - reduced + Succinate | cytosol | 1.2.1.24 | WP_048646847.1 or WP_048647120.1 or WP_048647951.1 | -
SSALy: Succinate-semialdehyde dehydrogenase (NADP) | H2O + Nicotinamide adenine dinucleotide phosphate + Succinic semialdehyde -> 2 H+ + Nicotinamide adenine dinucleotide phosphate - reduced + Succinate | cytosol | 1.2.1.79 | WP_048646793.1 or WP_048646847.1 or WP_048647110.1 or WP_048647120.1 or WP_048647951.1 | -
ORNCD: Ornithine cyclodeaminase | Ornithine -> Ammonium + L-Proline | cytosol | 4.3.1.12 | WP_048645488.1 or WP_048646829.1 or WP_048647396.1 or WP_048647968.1 | -
ORNDC: Ornithine Decarboxylase | H+ + Ornithine -> CO2 + Putrescine | cytosol | 4.1.1.17 | WP_048647584.1 or WP_048648179.1 | -
SPMS: Spermidine synthase | S-Adenosylmethioninamine + Putrescine -> 5-Methylthioadenosine + H+ + Spermidine | cytosol | 2.5.1.16 | WP_048646226.1 | -
MTAN: Methylthioadenosine nucleosidase | 5-Methylthioadenosine + H2O -> 5-Methylthio-D-ribose + Adenine | cytosol | 3.2.2.9 | - | -
MTRK: 5-methylthioribose kinase | 5-Methylthio-D-ribose + ATP -> ADP + H+ + 5-Methylthio-5-deoxy-D-ribose 1-phosphate | cytosol | 2.7.1.100 | WP_048645983.1 | -
MTRI: 5-methylthioribose-1-phosphate isomerase | 5-Methylthio-5-deoxy-D-ribose 1-phosphate <-> 5-Methylthio-5-deoxy-D-ribulose 1-phosphate | cytosol | 5.3.1.23 | WP_048645982.1 or WP_048645983.1 | -
MDRPD: 5-Methylthio-5-deoxy-D-ribulose 1-phosphate dehydratase | 5-Methylthio-5-deoxy-D-ribulose 1-phosphate -> H2O + 2,3-diketo-5-methylthio-1-phosphopentane | cytosol | 4.2.1.109 | - | -
DKMPPD: 2,3-diketo-5-methylthio-1-phosphopentane degradation reaction | H2O + O2 + 2,3-diketo-5-methylthio-1-phosphopentane -> Formate + 2 H+ + Phosphate + 2-keto-4-methylthiobutyrate | cytosol | - | - | -
ADMDC: Adenosylmethionine decarboxylase | S-Adenosyl-L-methionine + H+ -> S-Adenosylmethioninamine + CO2 | cytosol | 4.1.1.50 | WP_048646398.1 | -
AGMT: Agmatinase | Agmatine + H2O -> Putrescine + Urea | cytosol | 3.5.3.11 | WP_048647632.1 or WP_053086092.1 | -
AMPTASEPG: Aminopeptidase (pro-gly) | H2O + L-Prolinylglycine -> Glycine + L-Proline | cytosol | - | WP_048645348.1 or WP_048647715.1 or WP_048649143.1 | -
CBPS: Carbamoyl-phosphate synthase (glutamine-hydrolysing) | 2 ATP + L-Glutamine + H2O + Bicarbonate -> 2 ADP + Carbamoyl phosphate + L-Glutamate + 2 H+ + Phosphate | cytosol | 6.3.5.5 | WP_048648045.1 or (WP_048648036.1 and WP_048648045.1) | -

Genes: WP_048647021.1, WP_048648313.1, WP_048649502.1, WP_053086169.1, WP_048646910.1, WP_048647120.1, WP_048648698.1, WP_048645216.1, WP_048647973.1, WP_048646398.1, WP_048647632.1, WP_053086092.1, WP_048647788.1, WP_048645348.1, WP_048647715.1, WP_048649143.1, WP_048645213.1, WP_048646370.1, WP_048647256.1, WP_048646492.1, WP_048648045.1, WP_048648036.1, WP_048644841.1, WP_048646781.1, WP_048644842.1, WP_048645982.1, WP_048645983.1, WP_048645924.1, WP_048648312.1, WP_048645488.1, WP_048646829.1, WP_048647396.1, WP_048647968.1, WP_048647584.1, WP_048648179.1, WP_048646503.1, WP_048647954.1, WP_048648833.1, WP_048646226.1, WP_048646847.1, WP_048647951.1, WP_048646793.1, WP_048647110.1, WP_048645575.1